L-leucine biosynthesis in Neisseria cinerea

Class: Amino-acid biosynthesis. Proteins placed by automatic annotation (unreviewed entries).

Sub-pathway: L-leucine from 3-methyl-2-oxobutanoate
Step 1 of 4: 2-isopropylmalate synthase (EC 2.3.3.13). Genes: leuA (I6G28_04685, A0A7T3BK84)
  3-methyl-2-oxobutanoate + acetyl-CoA + H2O = (2S)-2-isopropylmalate + CoA + H(+) [RHEA:21524]
Step 2 of 4: 3-isopropylmalate dehydratase (EC 4.2.1.33). Genes: leuD (I6G28_05205, A0A7T3BKN5), leuC (I6G28_05190, A0A7T3ETV1)
  (2R,3S)-3-isopropylmalate = (2S)-2-isopropylmalate [RHEA:32287]
Step 3 of 4: 3-isopropylmalate dehydrogenase (EC 1.1.1.85). Genes: leuB (I6G28_05215, A0A7T3BKE1)
  (2R,3S)-3-isopropylmalate + NAD(+) = 4-methyl-2-oxopentanoate + CO2 + NADH [RHEA:32271]
Step 4 of 4: branched-chain-amino-acid transaminase (EC 2.6.1.42). Genes: ilvE (I6G28_08295, A0A7T3EVJ2)
  L-isoleucine + 2-oxoglutarate = (S)-3-methyl-2-oxopentanoate + L-glutamate [RHEA:24801]
  L-leucine + 2-oxoglutarate = 4-methyl-2-oxopentanoate + L-glutamate [RHEA:18321]
  L-valine + 2-oxoglutarate = 3-methyl-2-oxobutanoate + L-glutamate [RHEA:24813]
